A KEGG organism pathway
Organism: Candidatus Planktophila versatilis (Prokaryotes > Bacteria > Actinomycetota > Planktophila)
Genes are placed on KEGG's reference pathway by orthology. The organism may not use every step.

[Genes]
- A1sIA79_01165: UDP-GlcNAc:undecaprenyl-phosphate GlcNAc-1-phosphate transferase [K02851; EC 2.7.8.33, 2.7.8.35]
- A1sIA79_06165: UDP-GlcNAc:undecaprenyl-phosphate GlcNAc-1-phosphate transferase [K02851; EC 2.7.8.33, 2.7.8.35]
- A1sIA79_05030: glycosyltransferase [K16557; EC 2.4.-.-]

Name of this pathway: Exopolysaccharide biosynthesis - Candidatus Planktophila versatilis
KEGG pathway pvs00543
Class: Metabolism > Glycan biosynthesis and metabolism
